# Fatty acid degradation - Mycolicibacterium goodii
KEGG pathway mgo00071
Organism: Mycolicibacterium goodii (Prokaryotes > Bacteria > Actinomycetota > Mycolicibacterium)
Genes are placed on KEGG's reference pathway by orthology. The organism may not use every step.
Class: Metabolism > Lipid metabolism

[beta-Oxidation (module M00087, complete in this genome)]
(1) Palmitoyl-CoA => trans-Hexadec-2-enoyl-CoA. Palmitoyl-CoA + FAD <=> trans-Hexadec-2-enoyl-CoA + FADH2 (R01279, EC 1.3.3.6, 1.3.8.7, 1.3.8.8). Catalysed by acyl-CoA oxidase: AFA91_18075; acyl-CoA dehydrogenase: AFA91_02255, AFA91_07410, AFA91_09830, AFA91_13255, AFA91_16430, AFA91_16450, AFA91_16480, AFA91_20045, AFA91_22805, AFA91_28680, AFA91_28725, AFA91_29205, AFA91_32720; long-chain-acyl-CoA dehydrogenase: AFA91_14635.
(2) trans-Hexadec-2-enoyl-CoA <=> (S)-3-Hydroxyhexadecanoyl-CoA. (S)-3-Hydroxyhexadecanoyl-CoA <=> trans-Hexadec-2-enoyl-CoA + H2O (R04738, EC 4.2.1.17). Catalysed by enoyl-CoA hydratase: AFA91_14245, AFA91_16970, AFA91_24165, AFA91_27895; 3-hydroxyacyl-CoA dehydrogenase / enoyl-CoA hydratase / 3-hydroxybutyryl-CoA epimerase: AFA91_12085.
(3) (S)-3-Hydroxyhexadecanoyl-CoA <=> 3-Oxopalmitoyl-CoA. (S)-3-Hydroxyhexadecanoyl-CoA + NAD+ <=> 3-Oxopalmitoyl-CoA + NADH + H+ (R04737, EC 1.1.1.35). Catalysed by 3-hydroxyacyl-CoA dehydrogenase / enoyl-CoA hydratase / 3-hydroxybutyryl-CoA epimerase: AFA91_12085.
(4) 3-Oxopalmitoyl-CoA <=> Tetradecanoyl-CoA + Acetyl-CoA. Tetradecanoyl-CoA + Acetyl-CoA <=> CoA + 3-Oxopalmitoyl-CoA (R03991, EC 2.3.1.16). Catalysed by acetyl-CoA acyltransferase: AFA91_10755, AFA91_10810, AFA91_14625, AFA91_16445, AFA91_23135, AFA91_24820.
(5) Tetradecanoyl-CoA => trans-Tetradec-2-enoyl-CoA. Tetradecanoyl-CoA + FAD <=> trans-Tetradec-2-enoyl-CoA + FADH2 (R03990, EC 1.3.3.6, 1.3.8.7, 1.3.8.8). Catalysed by acyl-CoA oxidase: AFA91_18075; acyl-CoA dehydrogenase: AFA91_02255, AFA91_07410, AFA91_09830, AFA91_13255, AFA91_16430, AFA91_16450, AFA91_16480, AFA91_20045, AFA91_22805, AFA91_28680, AFA91_28725, AFA91_29205, AFA91_32720; long-chain-acyl-CoA dehydrogenase: AFA91_14635.
(6) trans-Tetradec-2-enoyl-CoA <=> (S)-3-Hydroxytetradecanoyl-CoA. (S)-3-Hydroxytetradecanoyl-CoA <=> trans-Tetradec-2-enoyl-CoA + H2O (R04740, EC 4.2.1.17). Catalysed by enoyl-CoA hydratase: AFA91_14245, AFA91_16970, AFA91_24165, AFA91_27895; 3-hydroxyacyl-CoA dehydrogenase / enoyl-CoA hydratase / 3-hydroxybutyryl-CoA epimerase: AFA91_12085.
(7) (S)-3-Hydroxytetradecanoyl-CoA <=> 3-Oxotetradecanoyl-CoA. (S)-3-Hydroxytetradecanoyl-CoA + NAD+ <=> 3-Oxotetradecanoyl-CoA + NADH (R04739, EC 1.1.1.35). Catalysed by 3-hydroxyacyl-CoA dehydrogenase / enoyl-CoA hydratase / 3-hydroxybutyryl-CoA epimerase: AFA91_12085.
(8) 3-Oxotetradecanoyl-CoA <=> Lauroyl-CoA + Acetyl-CoA. Lauroyl-CoA + Acetyl-CoA <=> CoA + 3-Oxotetradecanoyl-CoA (R03858, EC 2.3.1.16). Catalysed by acetyl-CoA acyltransferase: AFA91_10755, AFA91_10810, AFA91_14625, AFA91_16445, AFA91_23135, AFA91_24820.
(9) Lauroyl-CoA => 2-trans-Dodecenoyl-CoA. Lauroyl-CoA + FAD <=> 2-trans-Dodecenoyl-CoA + FADH2 (R03857, EC 1.3.3.6, 1.3.8.7, 1.3.8.8). Catalysed by acyl-CoA oxidase: AFA91_18075; acyl-CoA dehydrogenase: AFA91_02255, AFA91_07410, AFA91_09830, AFA91_13255, AFA91_16430, AFA91_16450, AFA91_16480, AFA91_20045, AFA91_22805, AFA91_28680, AFA91_28725, AFA91_29205, AFA91_32720; long-chain-acyl-CoA dehydrogenase: AFA91_14635.
(10) 2-trans-Dodecenoyl-CoA <=> (S)-3-Hydroxydodecanoyl-CoA. (S)-3-Hydroxydodecanoyl-CoA <=> 2-trans-Dodecenoyl-CoA + H2O (R04170, EC 4.2.1.17). Catalysed by enoyl-CoA hydratase: AFA91_14245, AFA91_16970, AFA91_24165, AFA91_27895; 3-hydroxyacyl-CoA dehydrogenase / enoyl-CoA hydratase / 3-hydroxybutyryl-CoA epimerase: AFA91_12085.
(11) (S)-3-Hydroxydodecanoyl-CoA <=> 3-Oxododecanoyl-CoA. (S)-3-Hydroxydodecanoyl-CoA + NAD+ <=> 3-Oxododecanoyl-CoA + NADH + H+ (R04741, EC 1.1.1.35). Catalysed by 3-hydroxyacyl-CoA dehydrogenase / enoyl-CoA hydratase / 3-hydroxybutyryl-CoA epimerase: AFA91_12085.
(12) 3-Oxododecanoyl-CoA <=> Decanoyl-CoA + Acetyl-CoA. Decanoyl-CoA + Acetyl-CoA <=> CoA + 3-Oxododecanoyl-CoA (R04742, EC 2.3.1.16). Catalysed by acetyl-CoA acyltransferase: AFA91_10755, AFA91_10810, AFA91_14625, AFA91_16445, AFA91_23135, AFA91_24820.
(13) Decanoyl-CoA => trans-Dec-2-enoyl-CoA. Decanoyl-CoA + FAD <=> trans-Dec-2-enoyl-CoA + FADH2 (R04754, EC 1.3.3.6, 1.3.8.7, 1.3.8.8). Catalysed by acyl-CoA oxidase: AFA91_18075; acyl-CoA dehydrogenase: AFA91_02255, AFA91_07410, AFA91_09830, AFA91_13255, AFA91_16430, AFA91_16450, AFA91_16480, AFA91_20045, AFA91_22805, AFA91_28680, AFA91_28725, AFA91_29205, AFA91_32720; long-chain-acyl-CoA dehydrogenase: AFA91_14635.
(14) trans-Dec-2-enoyl-CoA <=> (S)-Hydroxydecanoyl-CoA. (S)-Hydroxydecanoyl-CoA <=> trans-Dec-2-enoyl-CoA + H2O (R04744, EC 4.2.1.17). Catalysed by enoyl-CoA hydratase: AFA91_14245, AFA91_16970, AFA91_24165, AFA91_27895; 3-hydroxyacyl-CoA dehydrogenase / enoyl-CoA hydratase / 3-hydroxybutyryl-CoA epimerase: AFA91_12085.
(15) (S)-Hydroxydecanoyl-CoA <=> 3-Oxodecanoyl-CoA. Reaction R04743. No gene is listed for this step.
(16) 3-Oxodecanoyl-CoA <=> Octanoyl-CoA + Acetyl-CoA. Octanoyl-CoA + Acetyl-CoA <=> CoA + 3-Oxodecanoyl-CoA (R03778, EC 2.3.1.16). Catalysed by acetyl-CoA acyltransferase: AFA91_10755, AFA91_10810, AFA91_14625, AFA91_16445, AFA91_23135, AFA91_24820.
(17) Octanoyl-CoA => trans-Oct-2-enoyl-CoA. Octanoyl-CoA + FAD <=> trans-Oct-2-enoyl-CoA + FADH2 (R03777, EC 1.3.3.6, 1.3.8.7, 1.3.8.8). Catalysed by acyl-CoA oxidase: AFA91_18075; acyl-CoA dehydrogenase: AFA91_02255, AFA91_07410, AFA91_09830, AFA91_13255, AFA91_16430, AFA91_16450, AFA91_16480, AFA91_20045, AFA91_22805, AFA91_28680, AFA91_28725, AFA91_29205, AFA91_32720; long-chain-acyl-CoA dehydrogenase: AFA91_14635.
(18) trans-Oct-2-enoyl-CoA <=> (S)-3-Hydroxyoctanoyl-CoA. (S)-3-Hydroxyoctanoyl-CoA <=> trans-Oct-2-enoyl-CoA + H2O (R04746, EC 4.2.1.17). Catalysed by enoyl-CoA hydratase: AFA91_14245, AFA91_16970, AFA91_24165, AFA91_27895; 3-hydroxyacyl-CoA dehydrogenase / enoyl-CoA hydratase / 3-hydroxybutyryl-CoA epimerase: AFA91_12085.
(19) (S)-3-Hydroxyoctanoyl-CoA <=> 3-Oxooctanoyl-CoA. (S)-3-Hydroxyoctanoyl-CoA + NAD+ <=> 3-Oxooctanoyl-CoA + NADH + H+ (R04745, EC 1.1.1.35). Catalysed by 3-hydroxyacyl-CoA dehydrogenase / enoyl-CoA hydratase / 3-hydroxybutyryl-CoA epimerase: AFA91_12085.
(20) 3-Oxooctanoyl-CoA <=> Hexanoyl-CoA + Acetyl-CoA. Hexanoyl-CoA + Acetyl-CoA <=> CoA + 3-Oxooctanoyl-CoA (R04747, EC 2.3.1.16). Catalysed by acetyl-CoA acyltransferase: AFA91_10755, AFA91_10810, AFA91_14625, AFA91_16445, AFA91_23135, AFA91_24820.
(21) Hexanoyl-CoA => trans-Hex-2-enoyl-CoA. Hexanoyl-CoA + FAD <=> trans-Hex-2-enoyl-CoA + FADH2 (R04751, EC 1.3.3.6, 1.3.8.7, 1.3.8.8). Catalysed by acyl-CoA oxidase: AFA91_18075; acyl-CoA dehydrogenase: AFA91_02255, AFA91_07410, AFA91_09830, AFA91_13255, AFA91_16430, AFA91_16450, AFA91_16480, AFA91_20045, AFA91_22805, AFA91_28680, AFA91_28725, AFA91_29205, AFA91_32720; long-chain-acyl-CoA dehydrogenase: AFA91_14635.
(22) trans-Hex-2-enoyl-CoA <=> (S)-Hydroxyhexanoyl-CoA. (S)-Hydroxyhexanoyl-CoA <=> trans-Hex-2-enoyl-CoA + H2O (R04749, EC 4.2.1.17). Catalysed by enoyl-CoA hydratase: AFA91_14245, AFA91_16970, AFA91_24165, AFA91_27895; 3-hydroxyacyl-CoA dehydrogenase / enoyl-CoA hydratase / 3-hydroxybutyryl-CoA epimerase: AFA91_12085.
(23) (S)-Hydroxyhexanoyl-CoA <=> 3-Oxohexanoyl-CoA. (S)-Hydroxyhexanoyl-CoA + NAD+ <=> 3-Oxohexanoyl-CoA + NADH + H+ (R04748, EC 1.1.1.35). Catalysed by 3-hydroxyacyl-CoA dehydrogenase / enoyl-CoA hydratase / 3-hydroxybutyryl-CoA epimerase: AFA91_12085.
(24) 3-Oxohexanoyl-CoA <=> Butanoyl-CoA + Acetyl-CoA. Acetyl-CoA + Butanoyl-CoA <=> CoA + 3-Oxohexanoyl-CoA (R01177, EC 2.3.1.16, 2.3.1.9). Catalysed by acetyl-CoA C-acetyltransferase: AFA91_08810, AFA91_09690, AFA91_11140, AFA91_12080, AFA91_13050, AFA91_14265, AFA91_15900, AFA91_19315, AFA91_20135, AFA91_21830, AFA91_28220, AFA91_28245, AFA91_29440, AFA91_10755, AFA91_10810; acetyl-CoA acyltransferase: AFA91_10755, AFA91_10810, AFA91_14625, AFA91_16445, AFA91_23135, AFA91_24820.
(25) Butanoyl-CoA => Crotonoyl-CoA. Butanoyl-CoA + FAD <=> FADH2 + Crotonoyl-CoA (R01175, EC 1.3.3.6, 1.3.8.7). Catalysed by acyl-CoA oxidase: AFA91_18075; acyl-CoA dehydrogenase: AFA91_02255, AFA91_07410, AFA91_09830, AFA91_13255, AFA91_16430, AFA91_16450, AFA91_16480, AFA91_20045, AFA91_22805, AFA91_28680, AFA91_28725, AFA91_29205, AFA91_32720.
(26) Crotonoyl-CoA <=> (S)-3-Hydroxybutanoyl-CoA. (S)-3-Hydroxybutanoyl-CoA <=> Crotonoyl-CoA + H2O (R03026, EC 4.2.1.17). Catalysed by enoyl-CoA hydratase: AFA91_14245, AFA91_16970, AFA91_24165, AFA91_27895; 3-hydroxyacyl-CoA dehydrogenase / enoyl-CoA hydratase / 3-hydroxybutyryl-CoA epimerase: AFA91_12085.
(27) (S)-3-Hydroxybutanoyl-CoA <=> Acetoacetyl-CoA. (S)-3-Hydroxybutanoyl-CoA + NAD+ <=> Acetoacetyl-CoA + NADH + H+ (R01975, EC 1.1.1.35). Catalysed by 3-hydroxyacyl-CoA dehydrogenase / enoyl-CoA hydratase / 3-hydroxybutyryl-CoA epimerase: AFA91_12085.
(28) Acetoacetyl-CoA <=> Acetyl-CoA. 2 Acetyl-CoA <=> CoA + Acetoacetyl-CoA (R00238, EC 2.3.1.16, 2.3.1.9). Catalysed by acetyl-CoA C-acetyltransferase: AFA91_08810, AFA91_09690, AFA91_11140, AFA91_12080, AFA91_13050, AFA91_14265, AFA91_15900, AFA91_19315, AFA91_20135, AFA91_21830, AFA91_28220, AFA91_28245, AFA91_29440, AFA91_10755, AFA91_10810; acetyl-CoA acyltransferase: AFA91_10755, AFA91_10810, AFA91_14625, AFA91_16445, AFA91_23135, AFA91_24820.

[Further reactions]
Hexadecanoic acid <=> Palmitoyl-CoA. ATP + Hexadecanoic acid + CoA <=> AMP + Palmitoyl-CoA + Diphosphate (R01280, EC 6.2.1.3). Catalysed by long-chain-fatty-acid---CoA ligase: AFA91_18835.
(S)-3-Hydroxybutanoyl-CoA <=> (R)-3-Hydroxybutanoyl-CoA (R03276, EC 5.1.2.3). Catalysed by 3-hydroxyacyl-CoA dehydrogenase / enoyl-CoA hydratase / 3-hydroxybutyryl-CoA epimerase: AFA91_12085.
Acyl-carrier protein + Long-chain fatty acid <=> Long-chain acyl-[acyl-carrier protein]. ATP + Long-chain fatty acid + Acyl-carrier protein <=> AMP + Diphosphate + Long-chain acyl-[acyl-carrier protein] (R01406, EC 6.2.1.20). Catalysed by long-chain-fatty-acid--[acyl-carrier-protein] ligase: AFA91_28490.
Glutaryl-CoA => Crotonoyl-CoA. Glutaryl-CoA + FAD <=> FADH2 + Crotonoyl-CoA + CO2 (R02487, EC 1.3.8.6). Catalysed by glutaryl-CoA dehydrogenase: AFA91_05495, AFA91_27165.
Primary alcohol <=> Aldehyde. Primary alcohol + NAD+ <=> Aldehyde + NADH + H+ (R00623, EC 1.1.1.1). Catalysed by S-(hydroxymethyl)glutathione dehydrogenase / alcohol dehydrogenase: AFA91_07870, AFA91_11390; acetaldehyde dehydrogenase / alcohol dehydrogenase: AFA91_08165; alcohol dehydrogenase, propanol-preferring: AFA91_20480, AFA91_21805, AFA91_28830.
Aldehyde <=> Fatty acid. Aldehyde + NAD+ + H2O <=> Fatty acid + NADH + H+ (R00631, EC 1.2.1.3). Catalysed by aldehyde dehydrogenase (NAD+): AFA91_03750, AFA91_08340, AFA91_08375, AFA91_08460, AFA91_09440, AFA91_09815, AFA91_11425, AFA91_16610, AFA91_19475, AFA91_19560, AFA91_19845, AFA91_22835.
Fatty acid => omega-Hydroxy fatty acid. Fatty acid + Oxygen + 2 Reduced rubredoxin + 2 H+ <=> omega-Hydroxy fatty acid + 2 Oxidized rubredoxin + H2O (R01347, EC 1.14.15.3). Catalysed by alkane 1-monooxygenase: AFA91_29715.
Oxidized rubredoxin => Reduced rubredoxin. 2 Reduced rubredoxin + NAD+ + H+ <=> 2 Oxidized rubredoxin + NADH (R02000, EC 1.18.1.3). Catalysed by 3-phenylpropionate/trans-cinnamate dioxygenase ferredoxin reductase component: AFA91_19865, AFA91_21905, AFA91_26610, AFA91_31600.
Reduced rubredoxin + Alkane => Primary alcohol + Oxidized rubredoxin. Alkane + 2 Reduced rubredoxin + Oxygen + 2 H+ <=> 2 Oxidized rubredoxin + Primary alcohol + H2O (R02281, EC 1.14.15.3). Catalysed by alkane 1-monooxygenase: AFA91_29715.

[Modules complete in this genome]
beta-Oxidation, acyl-CoA synthesis (M00086)
beta-Oxidation (M00087)
